Organism: Trochodendron aralioides
Source: MapMan bin assignment (PLAZA 5.0)

Genes assigned to this bin (1):
- TAR623G0994

MapMan bin: Polyamine metabolism > polyamine conjugation > spermidine disinapoyl transferase
Identifier: 8.4.1
Parent bin: Polyamine metabolism > polyamine conjugation
